2016507.3 (emmamglass/ProbioticsAndWomensHealth): Valine, leucine and isoleucine degradation
Organism: Enemella dayhoffiae
19 reactions and 43 genes.
The model file names no subsystems; reactions are grouped by the subsystem or pathway that their identifiers have in BiGG, VMH, KEGG or MetaCyc, so a group may be only a fragment of its pathway.
Gene identifiers with a prefix, such as sld:T261_0279, appear to be sequence matches in KEGG and can belong to other species.

- 3-Oxo-2-methylpropanoate + H2O + NAD <=> Methylmalonate + NADH + 2 H+ in the cytosol. (S)-Methylmalonate semialdehyde:NAD+ oxidoreductase (EC 1.2.1.3), encoded by sld:T261_0279 or orn:DV701_00225.
- Isovaleryl-CoA + FAD <=> Dimethylacryloyl-CoA + FADH2 in the cytosol. Isovaleryl-Coa Dehydrogenase (EC 1.3.8.4, 1.3.99.10, 1.3.99.3), encoded by jli:EXU32_15105 or phw:G7075_16225 or rpc:RPC_2197 or rpa:RPA1710 or aey:CDG81_08215 or diz:CT688_10240 or gom:D7316_02529 or aol:S58_21410.
- H2O + Dimethylacryloyl-CoA <=> 3-Hydroxyisovaleryl-CoA in the cytosol. Enoyl-Coa Hydratase, 3-Hydroxyisovaleryl-Coa Forming (EC 4.2.1.17), encoded by micb:MicB006_5692 or mmar:MODMU_5083 or fri:FraEuI1c_5305 or pmad:BAY61_16160 or puv:PUV_07640 or sna:Snas_1504 or aez:C3E78_14070 or dex:HWD60_13890.
- Methacrylyl-CoA + H2O <=> (S)-3-Hydroxyisobutyryl-CoA in the cytosol. (S)-3-Hydroxyisobutyryl-CoA hydro-lyase (EC 4.2.1.17), encoded by micb:MicB006_5692 or mmar:MODMU_5083 or fri:FraEuI1c_5305 or pmad:BAY61_16160 or puv:PUV_07640 or sna:Snas_1504 or aez:C3E78_14070 or dex:HWD60_13890.
- 2-methyl-3-hydroxy-butyryl-CoA <=> Tiglyl-CoA + H2O in the cytosol. Unsaturated Acyl-Coa Hydratase (EC 4.2.1.17), encoded by micb:MicB006_5692 or mmar:MODMU_5083 or fri:FraEuI1c_5305 or pmad:BAY61_16160 or puv:PUV_07640 or sna:Snas_1504 or aez:C3E78_14070 or dex:HWD60_13890.
- L-Valine + 2-Oxoglutarate <=> 3-Methyl-2-oxobutanoate + L-Glutamate in the cytosol. Valine Transaminase (EC 2.6.1.42, 2.6.1.6), encoded by mph:MLP_23400 or mph:MLP_18080.
- L-Isoleucine + 2-Oxoglutarate <=> 3MOP + L-Glutamate in the cytosol. Isoleucine Transaminase (EC 2.6.1.42), encoded by mph:MLP_23400 or mph:MLP_18080.
- L-Leucine + 2-Oxoglutarate <=> 4MOP + L-Glutamate in the cytosol. BRANCHED-CHAINAMINOTRANSFERLEU-RXN (EC 2.6.1.42, 2.6.1.6, 2.6.1.67), encoded by mph:MLP_23400 or mph:MLP_18080.
- TPP + H+ + 4MOP <=> 3-Methyl-1-hydroxybutyl-TPP + CO2 in the cytosol. 3-methyl-2-oxobutanoate dehydrogenase, 4-Methyl-2-oxopentanoate transforming (EC 1.2.4.4), encoded by kst:KSMBR1_3307 or sta:STHERM_c19760.
- TPP + H+ + 3MOP <=> 2-Methyl-1-hydroxybutyl-TPP + CO2 in the cytosol. 3-methyl-2-oxobutanoate dehydrogenase, 3-Methyl-2-oxopentanoate transforming (EC 1.2.4.4), encoded by kst:KSMBR1_3307 or sta:STHERM_c19760.
- TPP + H+ + 3-Methyl-2-oxobutanoate <=> CO2 + 2-Methyl-1-hydroxypropyl-TPP in the cytosol. 3-methyl-2-oxobutanoate dehydrogenase (EC 1.2.4.4), encoded by kst:KSMBR1_3307 or sta:STHERM_c19760.
- 2-Methyl-1-hydroxypropyl-TPP + Lipoamide <=> TPP + S-(2-Methylpropionyl)-dihydrolipoamide in the cytosol. 3-methyl-2-oxobutanoate dehydrogenase, 2-Methyl-1-hydroxypropyl-ThPP transforming (EC 1.2.4.4), encoded by kst:KSMBR1_3307 or sta:STHERM_c19760.
- L-methylmalonyl-CoA <=> Succinyl-CoA in the cytosol. (R)-Methylmalonyl-Coa Coa-Carbonylmutase (EC 5.4.99.2), encoded by rain:Rai3103_01145 or lis:LIL_20263 or rain:Rai3103_01225 or stre:GZL_03337.
- (2R)-3-hydroxy-2-methylpropanoate + NAD <=> NADH + H+ + (2S)-2-methyl-3-oxopropanoate in the cytosol. 3-Hydroxy-2-methylpropanoate:NAD+ oxidoreductase (EC 1.1.1.31, 1.1.1.35), encoded by kphy:AOZ06_41915 or bri:FDF13_04455 or puv:PUV_07640 or por:APT59_13065 or krs:EQG70_00755 or now:GBF35_33965 or rhj:HZY79_16025.
- (2S)-2-methyl-3-oxopropanoate + NAD + CoA <=> NADH + CO2 + Propionyl-CoA in the cytosol. Methylmalonate-Semialdehyde Dehydrogenase (Acylating) (EC 1.2.1.27), encoded by day:FV141_00395.
- ATP + Propionyl-CoA + H2CO3 => D-methylmalonyl-CoA + ADP + Phosphate + H+ in the cytosol. Propionyl-Coa Carboxylase (EC 6.4.1.3), encoded by jme:EEW87_003765 or mik:FOE78_07010 or ppc:HMPREF9154_0943 or mik:FOE78_17320 or rbm:TEF_07015.
- L-methylmalonyl-CoA <=> D-methylmalonyl-CoA in the cytosol. Methylmalonyl-Coa Epimerase (EC 5.1.99.1), encoded by ssil:SOLI23_14250 or mgg:MPLG2_1128.
- CoA + 2-Methylacetoacetyl-CoA <=> Acetyl-CoA + Propionyl-CoA in the cytosol. Acetyl-Coa C-Acyltransferase (EC 2.3.1.16, 2.3.1.9), encoded by jte:ASJ30_13460 or mph:MLP_23090.
- NAD + 2-methyl-3-hydroxy-butyryl-CoA <=> 2-Methylacetoacetyl-CoA + NADH + H+ in the cytosol. (2S,3S)-3-hydroxy-2-methylbutanoyl-CoA:NAD+ oxidoreductase (EC 1.1.1.178, 1.1.1.35), encoded by puv:PUV_07640 or sale:EPH95_16455.

Genes: sld:T261_0279, orn:DV701_00225, jli:EXU32_15105, phw:G7075_16225, rpc:RPC_2197, rpa:RPA1710, aey:CDG81_08215, diz:CT688_10240, gom:D7316_02529, aol:S58_21410, jme:EEW87_003765, mik:FOE78_07010, ppc:HMPREF9154_0943, mik:FOE78_17320, rbm:TEF_07015, day:FV141_00395, micb:MicB006_5692, mmar:MODMU_5083, fri:FraEuI1c_5305, pmad:BAY61_16160, puv:PUV_07640, sna:Snas_1504, aez:C3E78_14070, dex:HWD60_13890, mph:MLP_23400, mph:MLP_18080, rain:Rai3103_01145, lis:LIL_20263, rain:Rai3103_01225, stre:GZL_03337, kphy:AOZ06_41915, bri:FDF13_04455, por:APT59_13065, krs:EQG70_00755, now:GBF35_33965, rhj:HZY79_16025, kst:KSMBR1_3307, sta:STHERM_c19760, ssil:SOLI23_14250, mgg:MPLG2_1128, sale:EPH95_16455, jte:ASJ30_13460, mph:MLP_23090